Gut microbiome atlas model msp_1472c: Folate biosynthesis
Organism: unclassified Paraeggerthella (metagenomic species pangenome msp_1472c)
4 reactions.
The model file names no subsystems; reactions are grouped by the subsystem or pathway that their identifiers have in BiGG, VMH, KEGG or MetaCyc, so a group may be only a fragment of its pathway.

reaction | equation | compartment | EC | gene rule | PMID
rxn00689: Tetrahydrofolate:L-glutamate gamma-ligase (ADP-forming) | ATP + L-Glutamate + Tetrahydrofolate -> ADP + Phosphate + H+ + THF-L-glutamate | cytosol | 6.3.2.17 | - | -
rxn02200: 2-Amino-4-hydroxy-6-hydroxymethyl-7,8-dihydropteridine:4- | ABEE + 6-hydroxymethyl dihydropterin -> H2O + Dihydropteroate | cytosol | 2.5.1.15 | - | -
rxn01603: 7,8-dihydropteroate:L-glutamate ligase (ADP-forming) | ATP + L-Glutamate + Dihydropteroate -> ADP + Phosphate + H+ + Dihydrofolate | cytosol | 6.3.2.12, 6.3.2.17 | - | -
rxn02201: 2-Amino-4-hydroxy-6-hydroxymethyl-7,8-dihydropteridine- | ABEE + 2-Amino-4-hydroxy-6-hydroxymethyl-7-8-dihydropteridinediphosphate -> PPi + Dihydropteroate | cytosol | 2.5.1.15 | - | -